# Tryptophan metabolism - Myroides albus
KEGG pathway mals00380
Organism: Myroides albus (Prokaryotes > Bacteria > Bacteroidota > Myroides)
The steps and any description are KEGG's general ones. This genome's genes are matched to them by orthology.
Class: Metabolism > Amino acid metabolism

Tryptophan metabolism, tryptophan => kynurenine => 2-aminomuconate (module M00038, partly present)
1. L-Tryptophan => L-Formylkynurenine. L-Tryptophan + Oxygen <=> L-Formylkynurenine (R00678, EC 1.13.11.11). Catalysed by tryptophan 2,3-dioxygenase: NWE55_06670.
2. L-Formylkynurenine => L-Kynurenine. Reaction R01959. No gene is listed for this step.
3. L-Kynurenine => 3-Hydroxy-L-kynurenine. L-Kynurenine + Oxygen + NADPH + H+ <=> 3-Hydroxy-L-kynurenine + NADP+ + H2O (R01960, EC 1.14.13.9). Catalysed by kynurenine 3-monooxygenase: NWE55_10350.
4. 3-Hydroxy-L-kynurenine => 3-Hydroxyanthranilate. 3-Hydroxy-L-kynurenine + H2O <=> 3-Hydroxyanthranilate + L-Alanine (R02668, EC 3.7.1.3). Catalysed by kynureninase: kynU (NWE55_01720), kynU (NWE55_10340).
5. 3-Hydroxyanthranilate => 2-Amino-3-carboxymuconate semialdehyde. 3-Hydroxyanthranilate + Oxygen <=> 2-Amino-3-carboxymuconate semialdehyde (R02665, EC 1.13.11.6). Catalysed by 3-hydroxyanthranilate 3,4-dioxygenase: NWE55_07690.
6. 2-Amino-3-carboxymuconate semialdehyde => 2-Aminomuconate semialdehyde. Reaction R04323. No gene is listed for this step.
7. 2-Aminomuconate semialdehyde => 2-Aminomuconate. Reaction R03889. No gene is listed for this step.

Further reactions
3-Hydroxyanthranilate => Cinnavalininate. 2 3-Hydroxyanthranilate + 4 Oxygen <=> Cinnavalininate + 2 Superoxide + 2 Hydrogen peroxide + 2 H+ (R02670, EC 1.11.1.6). Catalysed by catalase: NWE55_01135.
L-Formylkynurenine => Formylanthranilate. L-Formylkynurenine + H2O <=> Formylanthranilate + L-Alanine (R03936, EC 3.7.1.3). Catalysed by kynureninase: kynU.
L-Kynurenine => Anthranilate. L-Kynurenine + H2O <=> Anthranilate + L-Alanine (R00987, EC 3.7.1.3). Catalysed by kynureninase: kynU.
2-Oxoadipate => Glutaryl-CoA. 2-Oxoadipate + CoA + NAD+ <=> Glutaryl-CoA + CO2 + NADH + H+ (R01933, EC 1.2.1.-). Catalysed by dihydrolipoyl dehydrogenase: lpdA (NWE55_10800), lpdA (NWE55_15695); 2-oxoglutarate dehydrogenase E2 component (dihydrolipoamide succinyltransferase): NWE55_04385, odhB (NWE55_09440).
Glutaryl-CoA => Crotonoyl-CoA. Glutaryl-CoA + Electron-transferring flavoprotein <=> Crotonoyl-CoA + Reduced electron-transferring flavoprotein + CO2 (R02488, EC 1.3.8.6). Catalysed by glutaryl-CoA dehydrogenase: NWE55_06060.
Acetoacetyl-CoA => Acetyl-CoA. 2 Acetyl-CoA <=> CoA + Acetoacetyl-CoA (R00238, EC 2.3.1.9). Catalysed by acetyl-CoA C-acetyltransferase: NWE55_03025.
